Adenosylcobalamin biosynthesis in Ferrimicrobium acidiphilum DSM 19497

Class: Cofactor biosynthesis. Proteins placed by automatic annotation (unreviewed entries).

Sub-pathway: cob(II)yrinate a,c-diamide from sirohydrochlorin (anaerobic route)
Step 6 of 10: cobalt-precorrin-5B (C(1))-methyltransferase (EC 2.1.1.195). Genes: cbiD (FEAC_00130, A0A0D8FYE3)
  Co-precorrin-5B + S-adenosyl-L-methionine = Co-precorrin-6A + S-adenosyl-L-homocysteine [RHEA:26285]

Sub-pathway: adenosylcobalamin from cob(II)yrinate a,c-diamide
Step 2 of 7: corrinoid adenosyltransferase (EC 2.5.1.17). Genes: yvqK (FEAC_01030, A0A0D8FY76)
  2 cob(II)alamin + reduced [electron-transfer flavoprotein] + 2 ATP = 2 adenosylcob(III)alamin + 2 triphosphate + oxidized [electron-transfer flavoprotein] + 3 H(+) [RHEA:28671]
  2 cob(II)yrinate a,c diamide + reduced [electron-transfer flavoprotein] + 2 ATP = 2 adenosylcob(III)yrinate a,c-diamide + 2 triphosphate + oxidized [electron-transfer flavoprotein] + 3 H(+) [RHEA:11528]
Step 5 of 7: adenosylcobinamide-phosphate guanylyltransferase (EC 2.7.7.62); adenosylcobinamide kinase (EC 2.7.1.156). Genes: cobP (FEAC_11910, A0A0D8FUV9)
  adenosylcob(III)inamide phosphate + GTP + H(+) = adenosylcob(III)inamide-GDP + diphosphate [RHEA:22712]
  adenosylcob(III)inamide + ATP = adenosylcob(III)inamide phosphate + ADP + H(+) [RHEA:15769]
  adenosylcob(III)inamide + GTP = adenosylcob(III)inamide phosphate + GDP + H(+) [RHEA:15765]
Step 7 of 7: adenosylcobinamide-GDP ribazoletransferase (EC 2.7.8.26). Genes: cobS (FEAC_11920, A0A0D8FVB5)
  alpha-ribazole + adenosylcob(III)inamide-GDP = adenosylcob(III)alamin + GMP + H(+) [RHEA:16049]
  alpha-ribazole 5'-phosphate + adenosylcob(III)inamide-GDP = adenosylcob(III)alamin 5'-phosphate + GMP + H(+) [RHEA:23560]

Not placed at a step:
Other members. Genes: cobQ2 (FEAC_25770, A0A0D8FTU4), cbiL (FEAC_11900, A0A0D8FVT0), cobM (FEAC_00120, A0A0D8FXM2), cbiB (FEAC_11930, A0A0D8FXR6), cobL (FEAC_00140, A0A0D8FXS5), cbiH (FEAC_00150, A0A0D8FXZ6), cobH (FEAC_00160, A0A0D8FYX4)
